Lysine degradation - Parascardovia denticolens
KEGG pathway pdo00310
Organism: Parascardovia denticolens (Prokaryotes > Bacteria > Actinomycetota > Parascardovia)
The steps and any description are KEGG's general ones. This genome's genes are matched to them by orthology.
Class: Metabolism > Amino acid metabolism

Reactions:
- Acetoacetyl-CoA => Acetyl-CoA. 2 Acetyl-CoA <=> CoA + Acetoacetyl-CoA (R00238, EC 2.3.1.9). Catalysed by acetyl-CoA C-acetyltransferase: PSDT_1157.
- Enzyme N6-(dihydrolipoyl)lysine => Enzyme N6-(lipoyl)lysine. Enzyme N6-(dihydrolipoyl)lysine + NAD+ <=> Enzyme N6-(lipoyl)lysine + NADH + H+ (R07618, EC 1.8.1.4). Catalysed by dihydrolipoyl dehydrogenase: PSDT_0974.
